One subsystem of AGORA2 Fusobacterium nucleatum subsp animalis ATCC 51191, a genome-scale metabolic model of Fusobacterium nucleatum subsp animalis ATCC 51191, version 2.01: 11 reactions and 15 genes.

1. S-adenosylhomocysteine nucleosidase reversible, EC 3.2.2.9
   S-Adenosyl-L-homocysteine + Water ⇌ Adenine + S-Ribosyl-L-homocysteine  (cytosol)
   Genes: Fusobacterium_nucleatum_subsp_animalis_ATCC_51191.fna.RAST.CDS.386 and Fusobacterium_nucleatum_subsp_animalis_ATCC_51191.fna.RAST.CDS.386

2. S-ribosylhomocysteine cleavage enzyme, EC 4.4.1.21
   S-Ribosyl-L-homocysteine → 4,5-dihydroxy-2,3-pentanedione + L-homocysteine  (cytosol)
   Genes: Fusobacterium_nucleatum_subsp_animalis_ATCC_51191.fna.RAST.CDS.1987

3. 5-MethyltetrahydrofolateL-homocysteine S-methyltransferase, EC 2.1.1.13
   5-Methyltetrahydrofolate + L-homocysteine ⇌ proton + L-methionine + 5,6,7,8-Tetrahydrofolate  (cytosol)
   Genes: Fusobacterium_nucleatum_subsp_animalis_ATCC_51191.fna.RAST.CDS.1590

4. Methionine Adenosyltransferase, EC 2.5.1.6
   ATP + Water + L-methionine → S-Adenosyl-L-methionine + hydrogenphosphate + Diphosphate  (cytosol)
   Genes: Fusobacterium_nucleatum_subsp_animalis_ATCC_51191.fna.RAST.CDS.473 or Fusobacterium_nucleatum_subsp_animalis_ATCC_51191.fna.RAST.CDS.472

5. L-methionine-S-oxide reductase, reversible, EC 1.8.4.13, 1.8.4.14
   L-Methionine Sulfoxide + Reduced thioredoxin ⇌ Water + L-methionine + Oxidized thioredoxin  (cytosol)
   Genes: Fusobacterium_nucleatum_subsp_animalis_ATCC_51191.fna.RAST.CDS.1644 or Fusobacterium_nucleatum_subsp_animalis_ATCC_51191.fna.RAST.CDS.1672 or Fusobacterium_nucleatum_subsp_animalis_ATCC_51191.fna.RAST.CDS.2452 or Fusobacterium_nucleatum_subsp_animalis_ATCC_51191.fna.RAST.CDS.1645

6. cysteine synthase (Thiosulfate), EC 2.5.1.47
   O-Acetyl-L-serine + Reduced thioredoxin + thiosulfate(2-) ⇌ Acetate + L-cysteine + proton + Sulfite + Oxidized thioredoxin  (cytosol)
   Genes: Fusobacterium_nucleatum_subsp_animalis_ATCC_51191.fna.RAST.CDS.878

7. Cysteine Desulfhydrase, EC 4.4.1.1
   L-cysteine + Water → Hydrogen sulfide + Ammonium + Pyruvate  (cytosol)
   Genes: Fusobacterium_nucleatum_subsp_animalis_ATCC_51191.fna.RAST.CDS.1157

8. cysteine synthase, EC 2.5.1.47
   O-Acetyl-L-serine + Hydrogen sulfide → Acetate + L-cysteine + proton  (cytosol)
   Genes: Fusobacterium_nucleatum_subsp_animalis_ATCC_51191.fna.RAST.CDS.878 or (Fusobacterium_nucleatum_subsp_animalis_ATCC_51191.fna.RAST.CDS.2809 or Fusobacterium_nucleatum_subsp_animalis_ATCC_51191.fna.RAST.CDS.2604)

9. cystathionine b-lyase, EC 4.4.1.8
   L-cystathionine + Water → L-homocysteine + Ammonium + Pyruvate  (cytosol)
   Genes: Fusobacterium_nucleatum_subsp_animalis_ATCC_51191.fna.RAST.CDS.1157

10. Serine acetyltransferase (EC 2.3.1.30)
   Acetyl-CoA + L-serine → O-Acetyl-L-serine + Coenzyme A  (cytosol)
   Genes: Fusobacterium_nucleatum_subsp_animalis_ATCC_51191.fna.RAST.CDS.1999

11. L-Serine Ammonia-Lyase Ec:4.3.1.17
   L-serine → Ammonium + Pyruvate  (cytosol)
   Genes: Fusobacterium_nucleatum_subsp_animalis_ATCC_51191.fna.RAST.CDS.557 and Fusobacterium_nucleatum_subsp_animalis_ATCC_51191.fna.RAST.CDS.557

Genes: Fusobacterium_nucleatum_subsp_animalis_ATCC_51191.fna.RAST.CDS.386, Fusobacterium_nucleatum_subsp_animalis_ATCC_51191.fna.RAST.CDS.1157, Fusobacterium_nucleatum_subsp_animalis_ATCC_51191.fna.RAST.CDS.878, Fusobacterium_nucleatum_subsp_animalis_ATCC_51191.fna.RAST.CDS.2809, Fusobacterium_nucleatum_subsp_animalis_ATCC_51191.fna.RAST.CDS.2604, Fusobacterium_nucleatum_subsp_animalis_ATCC_51191.fna.RAST.CDS.473, Fusobacterium_nucleatum_subsp_animalis_ATCC_51191.fna.RAST.CDS.472, Fusobacterium_nucleatum_subsp_animalis_ATCC_51191.fna.RAST.CDS.1644, Fusobacterium_nucleatum_subsp_animalis_ATCC_51191.fna.RAST.CDS.1672, Fusobacterium_nucleatum_subsp_animalis_ATCC_51191.fna.RAST.CDS.2452, Fusobacterium_nucleatum_subsp_animalis_ATCC_51191.fna.RAST.CDS.1645, Fusobacterium_nucleatum_subsp_animalis_ATCC_51191.fna.RAST.CDS.1590, Fusobacterium_nucleatum_subsp_animalis_ATCC_51191.fna.RAST.CDS.1987, Fusobacterium_nucleatum_subsp_animalis_ATCC_51191.fna.RAST.CDS.1999, Fusobacterium_nucleatum_subsp_animalis_ATCC_51191.fna.RAST.CDS.557

Subsystem: Methionine and cysteine metabolism